EMBL GEMs Planktothrix tepida PCC 9214: Purine and Pyrimidine Biosynthesis
Organism: Planktothrix tepida PCC 9214
22 reactions and 23 genes.
The model file names no subsystems; reactions are grouped by the subsystem or pathway that their identifiers have in BiGG, VMH, KEGG or MetaCyc, so a group may be only a fragment of its pathway.

reaction | equation | compartment | EC | gene rule | PMID
Adenylosuccinate synthase | L-Aspartate + GTP + IMP → N6-(1,2-Dicarboxyethyl)-AMP + GDP + 2 H+ + Phosphate | cytosol | 6.3.4.4 | WP_072717969.1 | -
Adenylsuccinate lyase | N6-(1,2-Dicarboxyethyl)-AMP ⇌ AMP + Fumarate | cytosol | 4.3.2.2 | WP_072720253.1 | -
Adenylosuccinate lyase | (S)-2-[5-Amino-1-(5-phospho-D-ribosyl)imidazole-4-carboxamido]succinate ⇌ 5-Amino-1-(5-Phospho-D-ribosyl)imidazole-4-carboxamide + Fumarate | cytosol | 4.3.2.2 | WP_072720253.1 | -
Phosphoribosylaminoimidazolecarboxamide formyltransferase | 10-Formyltetrahydrofolate + 5-Amino-1-(5-Phospho-D-ribosyl)imidazole-4-carboxamide ⇌ 5-Formamido-1-(5-phospho-D-ribosyl)imidazole-4-carboxamide + 5,6,7,8-Tetrahydrofolate | cytosol | 2.1.2.3 | WP_072718370.1 | -
IMP cyclohydrolase | H2O + IMP ⇌ 5-Formamido-1-(5-phospho-D-ribosyl)imidazole-4-carboxamide | cytosol | 3.5.4.10 | WP_072718370.1 | -
Phosphoribosylglycinamide formyltransferase | 10-Formyltetrahydrofolate + N1-(5-Phospho-D-ribosyl)glycinamide ⇌ N2-Formyl-N1-(5-phospho-D-ribosyl)glycinamide + H+ + 5,6,7,8-Tetrahydrofolate | cytosol | 2.1.2.2 | WP_072720760.1 | -
Phosphoribosylformylglycinamidine synthase | ATP + N2-Formyl-N1-(5-phospho-D-ribosyl)glycinamide + L-Glutamine + H2O → ADP + 2-(Formamido)-N1-(5-phospho-D-ribosyl)acetamidine + L-Glutamate + H+ + Phosphate | cytosol | 6.3.5.3 | WP_072719277.1 | -
Phosphoribosylaminoimidazole synthase | ATP + 2-(Formamido)-N1-(5-phospho-D-ribosyl)acetamidine → ADP + 5-amino-1-(5-phospho-D-ribosyl)imidazole + 2 H+ + Phosphate | cytosol | 6.3.3.1 | WP_072719753.1 | -
Phosphoribosylaminoimidazole carboxylase | 5-amino-1-(5-phospho-D-ribosyl)imidazole + ATP + Bicarbonate → 5-phosphoribosyl-5-carboxyaminoimidazole + ADP + H+ + Phosphate | cytosol | 6.3.4.18 | WP_072718419.1 | -
Phosphoribosylaminoimidazole carboxylase (mutase rxn) | 5-amino-1-(5-phospho-D-ribosyl)imidazole-4-carboxylate ⇌ 5-phosphoribosyl-5-carboxyaminoimidazole | cytosol | 5.4.99.18 | WP_072718419.1 | -
Aspartate carbamoyltransferase | L-Aspartate + Carbamoyl phosphate → N-Carbamoyl-L-aspartate + H+ + Phosphate | cytosol | 2.1.3.2 | WP_072720105.1 | -
Dihydroorotase | (S)-Dihydroorotate + H2O ⇌ N-Carbamoyl-L-aspartate + H+ | cytosol | 3.5.2.3 | WP_072720301.1 or WP_072720461.1 | -
CTP synthase (glutamine) | ATP + L-Glutamine + H2O + UTP → ADP + CTP + L-Glutamate + 2 H+ + Phosphate | cytosol | 6.3.4.2 | WP_072717561.1 | -
Dihydoorotic acid dehydrogenase  irreversible | (S)-Dihydroorotate + O2 → Hydrogen peroxide + Orotate | cytosol | 1.3.99.11 | WP_072720384.1 | -
Orotate phosphoribosyltransferase | Orotidine 5'-phosphate + Diphosphate ⇌ Orotate + 5-Phospho-alpha-D-ribose 1-diphosphate | cytosol | 2.4.2.10 | WP_072719768.1 or WP_072721071.1 | -
Glutamine phosphoribosyldiphosphate amidotransferase | L-Glutamine + H2O + 5-Phospho-alpha-D-ribose 1-diphosphate → L-Glutamate + Diphosphate + 5-Phospho-beta-D-ribosylamine | cytosol | 2.4.2.14 | WP_072719276.1 | -
Phosphoribosylglycinamide synthase | ATP + Glycine + 5-Phospho-beta-D-ribosylamine ⇌ ADP + N1-(5-Phospho-D-ribosyl)glycinamide + H+ + Phosphate | cytosol | 6.3.4.13 | WP_072721037.1 | -
IMP dehydrogenase | H2O + IMP + Nicotinamide adenine dinucleotide → H+ + Nicotinamide adenine dinucleotide - reduced + Xanthosine 5'-phosphate | cytosol | 1.1.1.205 | WP_072717684.1 or WP_072720353.1 or WP_072721617.1 | -
GMP synthase | ATP + Ammonium + Xanthosine 5'-phosphate → AMP + GMP + 2 H+ + Diphosphate | cytosol | 6.3.5.2 | WP_072718869.1 or WP_072719491.1 | -
GMP synthase | ATP + L-Glutamine + H2O + Xanthosine 5'-phosphate → AMP + L-Glutamate + GMP + 2 H+ + Diphosphate | cytosol | 6.3.5.2 | WP_072718869.1 or WP_072719491.1 | -
Orotidine-5'-phosphate decarboxylase | H+ + Orotidine 5'-phosphate → CO2 + UMP | cytosol | 4.1.1.23 | WP_072719661.1 or WP_072719768.1 | -
Phosphoribosylaminoimidazolesuccinocarboxamide synthase | 5-amino-1-(5-phospho-D-ribosyl)imidazole-4-carboxylate + L-Aspartate + ATP → (S)-2-[5-Amino-1-(5-phospho-D-ribosyl)imidazole-4-carboxamido]succinate + ADP + H+ + Phosphate | cytosol | 6.3.2.6 | WP_072720162.1 | -

Genes: WP_072720253.1, WP_072717969.1, WP_072718370.1, WP_072718419.1, WP_072720105.1, WP_072717561.1, WP_072720384.1, WP_072720301.1, WP_072720461.1, WP_072720760.1, WP_072719276.1, WP_072718869.1, WP_072719491.1, WP_072717684.1, WP_072720353.1, WP_072721617.1, WP_072719661.1, WP_072719768.1, WP_072721071.1, WP_072721037.1, WP_072719753.1, WP_072720162.1, WP_072719277.1